A KEGG organism pathway
Organism: Amycolatopsis acidiphila (Prokaryotes > Bacteria > Actinomycetota > Amycolatopsis)
Derived from the reference map by orthology, which does not show that the pathway is active here.

[Reactions]
* di-trans,poly-cis-Undecaprenyl diphosphate => di-trans,poly-cis-Undecaprenyl phosphate. di-trans,poly-cis-Undecaprenyl diphosphate + H2O <=> di-trans,poly-cis-Undecaprenyl phosphate + Orthophosphate (R05627, EC 3.6.1.27). Catalysed by undecaprenyl-diphosphatase: LWP59_05155, LWP59_15710, LWP59_22855.
* UDP-N-acetyl-D-glucosamine + di-trans,poly-cis-Undecaprenyl phosphate => N-Acetyl-alpha-D-glucosaminyl-diphospho-ditrans,octacis-undecaprenol. UDP-N-acetyl-D-glucosamine + di-trans,poly-cis-Undecaprenyl phosphate <=> N-Acetyl-alpha-D-glucosaminyl-diphospho-ditrans,octacis-undecaprenol + UMP (R12859, EC 2.7.8.33). Catalysed by UDP-GlcNAc:undecaprenyl-phosphate/decaprenyl-phosphate GlcNAc-1-phosphate transferase: LWP59_06580.

The pathway described above: Teichoic acid biosynthesis - Amycolatopsis acidiphila
KEGG pathway aacd00552
Class: Metabolism > Glycan biosynthesis and metabolism
